Organism: Allium sativum
Source: MapMan bin assignment (PLAZA 5.0)

Genes assigned to this bin (1):
- Asa1G03452

MapMan bin: Photosynthesis > photophosphorylation > cytochrome b6/f complex > assembly > assembly factor (DAC)
Identifier: 1.1.2.9.6
Parent bin: Photosynthesis > photophosphorylation > cytochrome b6/f complex > assembly
